# Pphln1
Organism: Mus musculus (translated from human by orthology)
Identifier: Q8K2H1
Protein name: Periphilin-1

Regulation collected from pathway and interaction resources:
Phosphorylation at Ser124 by Aurkb [HPRD, PhosphoSite, phosphoELM]